# Protein homeostasis > proteolysis > protease inhibitor activities

Organism: Oryza alta
Source: MapMan bin assignment (PLAZA 5.0)

Protein homeostasis > proteolysis > protease inhibitor activities > Serpin protease inhibitor (40):
- GWHGAZTO011006
- GWHGAZTO005227
- GWHGAZTO011000
- GWHGAZTO025452
- GWHGAZTO010988
- GWHGAZTO025453
- GWHGAZTO084599
- GWHGAZTO025446
- GWHGAZTO025456
- GWHGAZTO025451
- GWHGAZTO090423
- GWHGAZTO057572
- GWHGAZTO011005
- GWHGAZTO047310
- GWHGAZTO012501
- GWHGAZTO025450
- GWHGAZTO011036
- GWHGAZTO025447
- GWHGAZTO064557
- GWHGAZTO010997
- GWHGAZTO025445
- GWHGAZTO063113
- GWHGAZTO030644
- GWHGAZTO054352
- GWHGAZTO011030
- GWHGAZTO063108
- GWHGAZTO025442
- GWHGAZTO011026
- GWHGAZTO011001
- GWHGAZTO025454
- GWHGAZTO040196
- GWHGAZTO010998
- GWHGAZTO075434
- GWHGAZTO030646
- GWHGAZTO080301
- GWHGAZTO002650
- GWHGAZTO010996
- GWHGAZTO063122
- GWHGAZTO063076
- GWHGAZTO025441

Protein homeostasis > proteolysis > protease inhibitor activities > Kunitz protease inhibitor (2):
GWHGAZTO030572 GWHGAZTO080229

Protein homeostasis > proteolysis > protease inhibitor activities > Bowman-Birk protease inhibitor (12):
GWHGAZTO053064 GWHGAZTO041426 GWHGAZTO048470 GWHGAZTO053065 GWHGAZTO077266 GWHGAZTO041454 GWHGAZTO027386 GWHGAZTO053098 GWHGAZTO041452 GWHGAZTO041453 GWHGAZTO041446 GWHGAZTO053067

Protein homeostasis > proteolysis > protease inhibitor activities > PR6 protease inhibitor (4):
- GWHGAZTO082797
- GWHGAZTO033803
- GWHGAZTO087080
- GWHGAZTO082789

Protein homeostasis > proteolysis > protease inhibitor activities > Cystatin protease inhibitor (19):
- GWHGAZTO001112
- GWHGAZTO005541
- GWHGAZTO006595
- GWHGAZTO006597
- GWHGAZTO022732
- GWHGAZTO022733
- GWHGAZTO024747
- GWHGAZTO029059
- GWHGAZTO034814
- GWHGAZTO035530
- GWHGAZTO040174
- GWHGAZTO054380
- GWHGAZTO058913
- GWHGAZTO074859
- GWHGAZTO078690
- GWHGAZTO078691
- GWHGAZTO083706
- GWHGAZTO084442
- GWHGAZTO096842

Identifier: 19.4.6
Parent bin: Protein homeostasis > proteolysis
Child terms with annotated genes: Protein homeostasis > proteolysis > protease inhibitor activities > Serpin protease inhibitor (40); Protein homeostasis > proteolysis > protease inhibitor activities > Kunitz protease inhibitor (2); Protein homeostasis > proteolysis > protease inhibitor activities > Bowman-Birk protease inhibitor (12); Protein homeostasis > proteolysis > protease inhibitor activities > PR6 protease inhibitor (4); Protein homeostasis > proteolysis > protease inhibitor activities > Cystatin protease inhibitor (19)
